Pathway: Phenylalanine metabolism - Klebsiella africana
KEGG pathway kar00360
Organism: Klebsiella africana (Prokaryotes > Bacteria > Enterobacteria > Klebsiella)
The steps and any description are KEGG's general ones. This genome's genes are matched to them by orthology.
Class: Metabolism > Amino acid metabolism

[Phenylacetate degradation, phenylaxetate => acetyl-CoA/succinyl-CoA (module M00878, complete in this genome)]
1. Phenylacetic acid => Phenylacetyl-CoA. ATP + Phenylacetic acid + CoA <=> AMP + Diphosphate + Phenylacetyl-CoA (R02539, EC 6.2.1.30). Catalysed by phenylacetate-CoA ligase: paaF (LGL98_13915).
2. Phenylacetyl-CoA => 2-(1,2-Epoxy-1,2-dihydrophenyl)acetyl-CoA. Phenylacetyl-CoA + Oxygen + NADPH + H+ <=> 2-(1,2-Epoxy-1,2-dihydrophenyl)acetyl-CoA + H2O + NADP+ (R09838, EC 1.14.13.149). Catalysed by ring-1,2-phenylacetyl-CoA epoxidase subunit PaaA: paaA (LGL98_13965); ring-1,2-phenylacetyl-CoA epoxidase subunit PaaB: paaB (LGL98_13960); ring-1,2-phenylacetyl-CoA epoxidase subunit PaaC: paaC (LGL98_13955); ring-1,2-phenylacetyl-CoA epoxidase subunit PaaD: paaJ (LGL98_13950); ring-1,2-phenylacetyl-CoA epoxidase subunit PaaE: paaK (LGL98_13945).
3. 2-(1,2-Epoxy-1,2-dihydrophenyl)acetyl-CoA <=> 2-Oxepin-2(3H)-ylideneacetyl-CoA (R09837, EC 5.3.3.18). Catalysed by 2-(1,2-epoxy-1,2-dihydrophenyl)acetyl-CoA isomerase: paaG (LGL98_13935).
4. 2-Oxepin-2(3H)-ylideneacetyl-CoA => 3-Oxo-5,6-dehydrosuberyl-CoA semialdehyde. 2-Oxepin-2(3H)-ylideneacetyl-CoA + H2O <=> 3-Oxo-5,6-dehydrosuberyl-CoA semialdehyde (R09836, EC 3.3.2.12). Catalysed by oxepin-CoA hydrolase / 3-oxo-5,6-dehydrosuberyl-CoA semialdehyde dehydrogenase: paaZ (LGL98_13970).
5. 3-Oxo-5,6-dehydrosuberyl-CoA semialdehyde => 3-Oxo-5,6-dehydrosuberyl-CoA. 3-Oxo-5,6-dehydrosuberyl-CoA semialdehyde + NADP+ + H2O <=> 3-Oxo-5,6-dehydrosuberyl-CoA + NADPH + H+ (R09820, EC 1.2.1.91). Catalysed by oxepin-CoA hydrolase / 3-oxo-5,6-dehydrosuberyl-CoA semialdehyde dehydrogenase: paaZ.
6. 3-Oxo-5,6-dehydrosuberyl-CoA => 5-Carboxy-2-pentenoyl-CoA. 3-Oxo-5,6-dehydrosuberyl-CoA + CoA <=> 5-Carboxy-2-pentenoyl-CoA + Acetyl-CoA (R09839, EC 2.3.1.223). Catalysed by 3-oxo-5,6-didehydrosuberyl-CoA/3-oxoadipyl-CoA thiolase: pcaF (LGL98_13920); 2-(1,2-epoxy-1,2-dihydrophenyl)acetyl-CoA isomerase: paaG.
7. 5-Carboxy-2-pentenoyl-CoA => (3S)-3-Hydroxyadipyl-CoA. 5-Carboxy-2-pentenoyl-CoA + H2O <=> (3S)-3-Hydroxyadipyl-CoA (R06942, EC 4.2.1.17). Catalysed by enoyl-CoA hydratase: LGL98_13940.
8. (3S)-3-Hydroxyadipyl-CoA => 3-Oxoadipyl-CoA. (3S)-3-Hydroxyadipyl-CoA + NAD+ <=> 3-Oxoadipyl-CoA + NADH + H+ (R06941, EC 1.1.1.157). Catalysed by 3-hydroxybutyryl-CoA dehydrogenase: LGL98_10620, LGL98_12560, LGL98_13930.
9. 3-Oxoadipyl-CoA => Succinyl-CoA. Succinyl-CoA + Acetyl-CoA <=> CoA + 3-Oxoadipyl-CoA (R00829, EC 2.3.1.174). Catalysed by 3-oxo-5,6-didehydrosuberyl-CoA/3-oxoadipyl-CoA thiolase: pcaF.

[Further reactions]
Phenylacetyl-CoA => Phenylacetic acid. Phenylacetyl-CoA + H2O <=> Phenylacetic acid + CoA (R09840, EC 3.1.2.-). Catalysed by acyl-CoA thioesterase: paaI (LGL98_13925).
Phenyllactate <=> Phenylpyruvate. Phenyllactate + NAD+ <=> Phenylpyruvate + NADH + H+ (R01370, EC 1.1.1.237). Catalysed by hydroxycarboxylate dehydrogenase B: LGL98_10470.
Phenylpyruvate <=> L-Phenylalanine. L-Phenylalanine + 2-Oxoglutarate <=> Phenylpyruvate + L-Glutamate (R00694, EC 2.6.1.1, 2.6.1.57, 2.6.1.9). Catalysed by aspartate aminotransferase: LGL98_16500; histidinol-phosphate aminotransferase: hisC (LGL98_08360); aromatic-amino-acid transaminase: tyrB (LGL98_23475).
D-Phenylalanine => Phenylpyruvate. D-Phenylalanine + H2O + Quinone <=> Phenylpyruvate + Ammonia + Hydroquinone (R01374, EC 1.4.5.1). Catalysed by D-amino-acid dehydrogenase: LGL98_09385, LGL98_10090.
Phenylacetaldehyde <=> Phenylacetic acid. Phenylacetaldehyde + NAD+ + H2O <=> Phenylacetic acid + NADH + H+ (R02536, EC 1.2.1.39). Catalysed by phenylacetaldehyde dehydrogenase: LGL98_13990, LGL98_18625.
L-Phenylalanine => N-Acetyl-L-phenylalanine. Acetyl-CoA + L-Phenylalanine <=> CoA + N-Acetyl-L-phenylalanine (R00693, EC 2.3.1.53). Catalysed by L-phenylalanine/L-methionine N-acetyltransferase: LGL98_01565.
L-Phenylalanine => 2-Phenylacetamide. L-Phenylalanine + Oxygen <=> 2-Phenylacetamide + CO2 (R00698, EC 1.11.1.21). Catalysed by catalase-peroxidase: katG (LGL98_11930).
Phenethylamine <=> Phenylacetaldehyde. Phenethylamine + Oxygen + H2O <=> Phenylacetaldehyde + Ammonia + Hydrogen peroxide (R02613, EC 1.4.3.21). Catalysed by primary-amine oxidase: tynA (LGL98_13975).
Phenyllactate <=> Phenylpyruvate. Phenyllactate + NADP+ <=> Phenylpyruvate + NADPH + H+ (R01371, EC 1.1.1.237). Catalysed by hydroxycarboxylate dehydrogenase B: LGL98_10470.
Phenylethyl alcohol <=> Phenylacetaldehyde. Phenylethyl alcohol + NAD+ <=> Phenylacetaldehyde + NADH + H+ (R02611, EC 1.1.1.90). Catalysed by aryl-alcohol dehydrogenase: LGL98_11245.

[Modules complete in this genome]
Phenylacetate degradation, phenylaxetate => acetyl-CoA/succinyl-CoA (M00878)
